LOC107777142 targets (part 6 of 11)
Nicotiana tabacum, PlantRegMap

Genes with the motif in their promoter, continued:
LOC107793519, LOC107793520, LOC107793522, LOC107793523, LOC107793525, LOC107793533, LOC107793546, LOC107793548, LOC107793556, LOC107793563, LOC107793564, LOC107793565, LOC107793570, LOC107793580, LOC107793583, LOC107793584, LOC107793585, LOC107793586, LOC107793590, LOC107793592, LOC107793593, LOC107793595, LOC107793600, LOC107793606, LOC107793608,
LOC107793610, LOC107793611, LOC107793615, LOC107793618, LOC107793621, LOC107793628, LOC107793630, LOC107793632, LOC107793636, LOC107793639, LOC107793640, LOC107793648, LOC107793651, LOC107793652, LOC107793660, LOC107793661, LOC107793664, LOC107793675, LOC107793681, LOC107793683, LOC107793691, LOC107793696, LOC107793703, LOC107793709, LOC107793711,
LOC107793721, LOC107793724, LOC107793726, LOC107793727, LOC107793730, LOC107793731, LOC107793734, LOC107793740, LOC107793742, LOC107793745, LOC107793747, LOC107793754, LOC107793763, LOC107793764, LOC107793766, LOC107793768, LOC107793769, LOC107793778, LOC107793782, LOC107793787, LOC107793788, LOC107793790, LOC107793801, LOC107793806, LOC107793818,
LOC107793822, LOC107793823, LOC107793827, LOC107793828, LOC107793837, LOC107793838, LOC107793839, LOC107793849, LOC107793850, LOC107793852, LOC107793854, LOC107793859, LOC107793862, LOC107793863, LOC107793865, LOC107793868, LOC107793871, LOC107793872, LOC107793875, LOC107793879, LOC107793881, LOC107793885, LOC107793886, LOC107793889, LOC107793890,
LOC107793891, LOC107793901, LOC107793906, LOC107793908, LOC107793917, LOC107793924, LOC107793925, LOC107793927, LOC107793930, LOC107793936, LOC107793937, LOC107793941, LOC107793944, LOC107793946, LOC107793952, LOC107793955, LOC107793956, LOC107793958, LOC107793959, LOC107793965, LOC107793968, LOC107793971, LOC107793974, LOC107793975, LOC107793980,
LOC107793984, LOC107793994, LOC107794001, LOC107794002, LOC107794003, LOC107794005, LOC107794008, LOC107794009, LOC107794010, LOC107794016, LOC107794021, LOC107794023, LOC107794029, LOC107794032, LOC107794035, LOC107794038, LOC107794042, LOC107794050, LOC107794052, LOC107794064, LOC107794066, LOC107794070, LOC107794072, LOC107794073, LOC107794076,
LOC107794077, LOC107794083, LOC107794087, LOC107794090, LOC107794101, LOC107794104, LOC107794105, LOC107794107, LOC107794111, LOC107794114, LOC107794116, LOC107794118, LOC107794119, LOC107794128, LOC107794129, LOC107794130, LOC107794134, LOC107794138, LOC107794140, LOC107794142, LOC107794143, LOC107794144, LOC107794145, LOC107794149, LOC107794150,
LOC107794154, LOC107794156, LOC107794158, LOC107794166, LOC107794167, LOC107794172, LOC107794173, LOC107794176, LOC107794180, LOC107794182, LOC107794184, LOC107794185, LOC107794190, LOC107794194, LOC107794195, LOC107794197, LOC107794198, LOC107794201, LOC107794202, LOC107794204, LOC107794207, LOC107794211, LOC107794216, LOC107794220, LOC107794225,
LOC107794229, LOC107794234, LOC107794235, LOC107794236, LOC107794243, LOC107794244, LOC107794247, LOC107794251, LOC107794252, LOC107794258, LOC107794259, LOC107794260, LOC107794264, LOC107794267, LOC107794276, LOC107794278, LOC107794279, LOC107794280, LOC107794283, LOC107794286, LOC107794297, LOC107794301, LOC107794302, LOC107794305, LOC107794307,
LOC107794312, LOC107794315, LOC107794316, LOC107794320, LOC107794323, LOC107794327, LOC107794328, LOC107794330, LOC107794331, LOC107794332, LOC107794334, LOC107794335, LOC107794336, LOC107794341, LOC107794347, LOC107794348, LOC107794349, LOC107794356, LOC107794363, LOC107794364, LOC107794371, LOC107794375, LOC107794376, LOC107794377, LOC107794380,
LOC107794383, LOC107794385, LOC107794390, LOC107794399, LOC107794400, LOC107794406, LOC107794408, LOC107794411, LOC107794414, LOC107794417, LOC107794418, LOC107794419, LOC107794421, LOC107794426, LOC107794427, LOC107794433, LOC107794435, LOC107794441, LOC107794442, LOC107794444, LOC107794446, LOC107794447, LOC107794448, LOC107794449, LOC107794451,
LOC107794452, LOC107794454, LOC107794456, LOC107794458, LOC107794462, LOC107794463, LOC107794471, LOC107794474, LOC107794479, LOC107794486, LOC107794493, LOC107794495, LOC107794497, LOC107794501, LOC107794504, LOC107794507, LOC107794516, LOC107794518, LOC107794523, LOC107794525, LOC107794529, LOC107794530, LOC107794534, LOC107794537, LOC107794544,
LOC107794545, LOC107794547, LOC107794552, LOC107794558, LOC107794561, LOC107794567, LOC107794571, LOC107794574, LOC107794575, LOC107794585, LOC107794587, LOC107794588, LOC107794589, LOC107794590, LOC107794591, LOC107794593, LOC107794596, LOC107794602, LOC107794612, LOC107794618, LOC107794620, LOC107794623, LOC107794627, LOC107794638, LOC107794639,
LOC107794646, LOC107794648, LOC107794650, LOC107794651, LOC107794652, LOC107794655, LOC107794656, LOC107794659, LOC107794660, LOC107794662, LOC107794675, LOC107794685, LOC107794689, LOC107794690, LOC107794693, LOC107794696, LOC107794699, LOC107794700, LOC107794705, LOC107794712, LOC107794717, LOC107794722, LOC107794729, LOC107794731, LOC107794732,
LOC107794733, LOC107794739, LOC107794741, LOC107794761, LOC107794763, LOC107794766, LOC107794767, LOC107794778, LOC107794779, LOC107794781, LOC107794784, LOC107794785, LOC107794792, LOC107794794, LOC107794795, LOC107794796, LOC107794802, LOC107794804, LOC107794809, LOC107794820, LOC107794822, LOC107794826, LOC107794830, LOC107794834, LOC107794838,
LOC107794841, LOC107794844, LOC107794855, LOC107794857, LOC107794861, LOC107794862, LOC107794866, LOC107794868, LOC107794869, LOC107794872, LOC107794880, LOC107794883, LOC107794884, LOC107794886, LOC107794891, LOC107794893, LOC107794897, LOC107794902, LOC107794905, LOC107794909, LOC107794912, LOC107794913, LOC107794917, LOC107794918, LOC107794919,
LOC107794921, LOC107794926, LOC107794927, LOC107794929, LOC107794935, LOC107794936, LOC107794939, LOC107794941, LOC107794942, LOC107794943, LOC107794944, LOC107794945, LOC107794948, LOC107794961, LOC107794965, LOC107794966, LOC107794967, LOC107794969, LOC107794970, LOC107794978, LOC107794980, LOC107794981, LOC107794986, LOC107794988, LOC107794989,
LOC107794992, LOC107794994, LOC107794996, LOC107795000, LOC107795001, LOC107795020, LOC107795022, LOC107795033, LOC107795036, LOC107795043, LOC107795054, LOC107795059, LOC107795063, LOC107795064, LOC107795065, LOC107795068, LOC107795071, LOC107795075, LOC107795077, LOC107795081, LOC107795086, LOC107795087, LOC107795099, LOC107795102, LOC107795104,
LOC107795105, LOC107795107, LOC107795108, LOC107795110, LOC107795111, LOC107795115, LOC107795116, LOC107795118, LOC107795121, LOC107795128, LOC107795130, LOC107795131, LOC107795134, LOC107795144, LOC107795148, LOC107795149, LOC107795152, LOC107795155, LOC107795156, LOC107795162, LOC107795164, LOC107795166, LOC107795167, LOC107795168, LOC107795169,
LOC107795172, LOC107795182, LOC107795183, LOC107795184, LOC107795185, LOC107795193, LOC107795195, LOC107795197, LOC107795200, LOC107795208, LOC107795211, LOC107795212, LOC107795213, LOC107795216, LOC107795239, LOC107795242, LOC107795245, LOC107795246, LOC107795249, LOC107795250, LOC107795252, LOC107795255, LOC107795257, LOC107795259, LOC107795267,
LOC107795273, LOC107795275, LOC107795276, LOC107795282, LOC107795283, LOC107795288, LOC107795290, LOC107795295, LOC107795299, LOC107795300, LOC107795304, LOC107795307, LOC107795308, LOC107795309, LOC107795311, LOC107795313, LOC107795315, LOC107795318, LOC107795319, LOC107795320, LOC107795322, LOC107795323, LOC107795327, LOC107795332, LOC107795335,
LOC107795340, LOC107795351, LOC107795354, LOC107795358, LOC107795359, LOC107795362, LOC107795364, LOC107795365, LOC107795367, LOC107795368, LOC107795369, LOC107795372, LOC107795374, LOC107795376, LOC107795383, LOC107795392, LOC107795394, LOC107795402, LOC107795403, LOC107795404, LOC107795412, LOC107795416, LOC107795417, LOC107795419, LOC107795421,
LOC107795424, LOC107795429, LOC107795435, LOC107795442, LOC107795446, LOC107795447, LOC107795450, LOC107795453, LOC107795458, LOC107795462, LOC107795466, LOC107795470, LOC107795475, LOC107795476, LOC107795477, LOC107795481, LOC107795483, LOC107795484, LOC107795485, LOC107795486, LOC107795490, LOC107795492, LOC107795498, LOC107795499, LOC107795500,
LOC107795507, LOC107795513, LOC107795522, LOC107795524, LOC107795527, LOC107795528, LOC107795529, LOC107795530, LOC107795533, LOC107795534, LOC107795541, LOC107795543, LOC107795545, LOC107795550, LOC107795551, LOC107795556, LOC107795564, LOC107795565, LOC107795566, LOC107795569, LOC107795570, LOC107795571, LOC107795572, LOC107795585, LOC107795587,
LOC107795594, LOC107795603, LOC107795608, LOC107795609, LOC107795610, LOC107795611, LOC107795615, LOC107795622, LOC107795625, LOC107795626, LOC107795627, LOC107795632, LOC107795633, LOC107795636, LOC107795637, LOC107795638, LOC107795640, LOC107795647, LOC107795650, LOC107795651, LOC107795653, LOC107795656, LOC107795658, LOC107795661, LOC107795662,
LOC107795663, LOC107795665, LOC107795677, LOC107795678, LOC107795682, LOC107795685, LOC107795687, LOC107795694, LOC107795695, LOC107795699, LOC107795700, LOC107795701, LOC107795702, LOC107795705, LOC107795708, LOC107795715, LOC107795720, LOC107795724, LOC107795725, LOC107795726, LOC107795732, LOC107795738, LOC107795752, LOC107795757, LOC107795763,
LOC107795766, LOC107795769, LOC107795770, LOC107795774, LOC107795775, LOC107795776, LOC107795778, LOC107795782, LOC107795783, LOC107795790, LOC107795794, LOC107795798, LOC107795799, LOC107795802, LOC107795803, LOC107795807, LOC107795812, LOC107795820, LOC107795822, LOC107795824, LOC107795829, LOC107795832, LOC107795835, LOC107795837, LOC107795838,
LOC107795843, LOC107795844, LOC107795850, LOC107795853, LOC107795857, LOC107795861, LOC107795874, LOC107795878, LOC107795882, LOC107795883, LOC107795884, LOC107795886, LOC107795888, LOC107795892, LOC107795901, LOC107795905, LOC107795907, LOC107795909, LOC107795910, LOC107795913, LOC107795917, LOC107795920, LOC107795931, LOC107795934, LOC107795937,
LOC107795939, LOC107795948, LOC107795949, LOC107795952, LOC107795954, LOC107795961, LOC107795962, LOC107795963, LOC107795964, LOC107795970, LOC107795972, LOC107795975, LOC107795976, LOC107795980, LOC107795984, LOC107795993, LOC107795994, LOC107795995, LOC107795999, LOC107796006, LOC107796008, LOC107796010, LOC107796014, LOC107796015, LOC107796016,
LOC107796019, LOC107796022, LOC107796028, LOC107796033, LOC107796035, LOC107796045, LOC107796046, LOC107796047, LOC107796052, LOC107796054, LOC107796065, LOC107796066, LOC107796069, LOC107796070, LOC107796078, LOC107796081, LOC107796082, LOC107796083, LOC107796093, LOC107796095, LOC107796103, LOC107796106, LOC107796107, LOC107796111, LOC107796113,
LOC107796116, LOC107796120, LOC107796126, LOC107796131, LOC107796132, LOC107796137, LOC107796139, LOC107796145, LOC107796149, LOC107796153, LOC107796154, LOC107796157, LOC107796159, LOC107796160, LOC107796162, LOC107796170, LOC107796171, LOC107796172, LOC107796175, LOC107796177, LOC107796185, LOC107796187, LOC107796192, LOC107796194, LOC107796198,
LOC107796200, LOC107796202, LOC107796203, LOC107796205, LOC107796211, LOC107796218, LOC107796222, LOC107796225, LOC107796227, LOC107796244, LOC107796261, LOC107796262, LOC107796265, LOC107796273, LOC107796274, LOC107796280, LOC107796281, LOC107796291, LOC107796293, LOC107796298, LOC107796303, LOC107796309, LOC107796316, LOC107796319, LOC107796329,
LOC107796332, LOC107796339, LOC107796340, LOC107796341, LOC107796343, LOC107796346, LOC107796355, LOC107796358, LOC107796360, LOC107796365, LOC107796367, LOC107796374, LOC107796375, LOC107796379, LOC107796380, LOC107796389, LOC107796392, LOC107796393, LOC107796399, LOC107796402, LOC107796404, LOC107796407, LOC107796411, LOC107796414, LOC107796420,
LOC107796422, LOC107796424, LOC107796427, LOC107796429, LOC107796431, LOC107796434, LOC107796438, LOC107796440, LOC107796442, LOC107796449, LOC107796456, LOC107796466, LOC107796475, LOC107796477, LOC107796479, LOC107796486, LOC107796490, LOC107796491, LOC107796494, LOC107796499, LOC107796501, LOC107796503, LOC107796504, LOC107796510, LOC107796512,
LOC107796513, LOC107796518, LOC107796520, LOC107796523, LOC107796529, LOC107796538, LOC107796547, LOC107796548, LOC107796553, LOC107796556, LOC107796557, LOC107796562, LOC107796565, LOC107796566, LOC107796568, LOC107796570, LOC107796571, LOC107796575, LOC107796581, LOC107796586, LOC107796590, LOC107796596, LOC107796602, LOC107796604, LOC107796607,
LOC107796621, LOC107796625, LOC107796628, LOC107796633, LOC107796636, LOC107796637, LOC107796642, LOC107796649, LOC107796657, LOC107796665, LOC107796666, LOC107796671, LOC107796675, LOC107796688, LOC107796691, LOC107796694, LOC107796698, LOC107796705, LOC107796710, LOC107796713, LOC107796715, LOC107796718, LOC107796730, LOC107796733, LOC107796735,
LOC107796736, LOC107796740, LOC107796742, LOC107796745, LOC107796748, LOC107796752, LOC107796753, LOC107796761, LOC107796771, LOC107796773, LOC107796774, LOC107796780, LOC107796783, LOC107796787, LOC107796795, LOC107796799, LOC107796802, LOC107796804, LOC107796807, LOC107796808, LOC107796810, LOC107796813, LOC107796816, LOC107796817, LOC107796821,
LOC107796826, LOC107796827, LOC107796831, LOC107796833, LOC107796841, LOC107796844, LOC107796845, LOC107796847, LOC107796849, LOC107796855, LOC107796861, LOC107796864, LOC107796865, LOC107796870, LOC107796874, LOC107796876, LOC107796880, LOC107796884, LOC107796886, LOC107796887, LOC107796889, LOC107796890, LOC107796893, LOC107796901, LOC107796903,
LOC107796908, LOC107796915, LOC107796916, LOC107796925, LOC107796929, LOC107796941, LOC107796949, LOC107796963, LOC107796966, LOC107796967, LOC107796977, LOC107796982, LOC107796983, LOC107796986, LOC107796991, LOC107796999, LOC107797011, LOC107797012, LOC107797014, LOC107797019, LOC107797020, LOC107797030, LOC107797036, LOC107797046, LOC107797047,
LOC107797051, LOC107797056, LOC107797065, LOC107797070, LOC107797072, LOC107797079, LOC107797081, LOC107797083, LOC107797086, LOC107797090, LOC107797093, LOC107797095, LOC107797098, LOC107797102, LOC107797103, LOC107797106, LOC107797113, LOC107797115, LOC107797119, LOC107797120, LOC107797122, LOC107797127, LOC107797128, LOC107797129, LOC107797133,
LOC107797136, LOC107797141, LOC107797147, LOC107797151, LOC107797152, LOC107797154, LOC107797155, LOC107797164, LOC107797166, LOC107797172, LOC107797173, LOC107797175, LOC107797177, LOC107797179, LOC107797181, LOC107797184, LOC107797192, LOC107797194, LOC107797196, LOC107797200, LOC107797209, LOC107797219, LOC107797225, LOC107797228, LOC107797229,
LOC107797230, LOC107797231, LOC107797235, LOC107797248, LOC107797249, LOC107797253, LOC107797259, LOC107797263, LOC107797276, LOC107797278, LOC107797281, LOC107797299, LOC107797301, LOC107797302, LOC107797303, LOC107797310, LOC107797312, LOC107797319, LOC107797323, LOC107797330, LOC107797331, LOC107797332, LOC107797334, LOC107797341, LOC107797350,
LOC107797351, LOC107797370, LOC107797372, LOC107797373, LOC107797374, LOC107797382, LOC107797383, LOC107797387, LOC107797395, LOC107797402, LOC107797403, LOC107797404, LOC107797410, LOC107797411, LOC107797421, LOC107797422, LOC107797425, LOC107797429, LOC107797434, LOC107797436, LOC107797440, LOC107797441, LOC107797442, LOC107797443, LOC107797451,
LOC107797454, LOC107797460, LOC107797464, LOC107797466, LOC107797471, LOC107797476, LOC107797478, LOC107797486, LOC107797487, LOC107797489, LOC107797490, LOC107797491, LOC107797494, LOC107797495, LOC107797496, LOC107797499, LOC107797500, LOC107797505, LOC107797511, LOC107797519, LOC107797529, LOC107797534, LOC107797535, LOC107797536, LOC107797538,
LOC107797539, LOC107797540, LOC107797541, LOC107797546, LOC107797548, LOC107797563, LOC107797564, LOC107797574, LOC107797577, LOC107797580, LOC107797581, LOC107797582, LOC107797586, LOC107797591, LOC107797595, LOC107797606, LOC107797609, LOC107797612, LOC107797614, LOC107797619, LOC107797622, LOC107797623, LOC107797625, LOC107797629, LOC107797633,
LOC107797635, LOC107797636, LOC107797637, LOC107797639, LOC107797645, LOC107797652, LOC107797653, LOC107797660, LOC107797662, LOC107797663, LOC107797668, LOC107797669, LOC107797674, LOC107797677, LOC107797690, LOC107797693, LOC107797699, LOC107797710, LOC107797713, LOC107797714, LOC107797718, LOC107797722, LOC107797723, LOC107797724, LOC107797725,
LOC107797726, LOC107797727, LOC107797728, LOC107797732, LOC107797735, LOC107797742, LOC107797743, LOC107797744, LOC107797749, LOC107797755, LOC107797757, LOC107797762, LOC107797763, LOC107797766, LOC107797767, LOC107797771, LOC107797772, LOC107797777, LOC107797778, LOC107797787, LOC107797788, LOC107797789, LOC107797794, LOC107797805, LOC107797809,
LOC107797810, LOC107797819, LOC107797825, LOC107797827, LOC107797831, LOC107797835, LOC107797839, LOC107797843, LOC107797866, LOC107797877, LOC107797881, LOC107797883, LOC107797884, LOC107797888, LOC107797889, LOC107797891, LOC107797892, LOC107797894, LOC107797900, LOC107797901, LOC107797904, LOC107797907, LOC107797909, LOC107797913, LOC107797914,
LOC107797917, LOC107797920, LOC107797922, LOC107797923, LOC107797927, LOC107797929, LOC107797930, LOC107797936, LOC107797942, LOC107797943, LOC107797948, LOC107797949, LOC107797953, LOC107797955, LOC107797956, LOC107797958, LOC107797960, LOC107797962, LOC107797963, LOC107797970, LOC107797971, LOC107797974, LOC107797975, LOC107797985, LOC107797989,
LOC107797990, LOC107797991, LOC107797993, LOC107798005, LOC107798008, LOC107798023, LOC107798024, LOC107798025, LOC107798027, LOC107798032, LOC107798033, LOC107798034, LOC107798035, LOC107798037, LOC107798041, LOC107798046, LOC107798048, LOC107798050, LOC107798056, LOC107798058, LOC107798064, LOC107798069, LOC107798070, LOC107798071, LOC107798072,
LOC107798074, LOC107798075, LOC107798076, LOC107798077, LOC107798081, LOC107798083, LOC107798088, LOC107798089, LOC107798092, LOC107798093, LOC107798098, LOC107798100, LOC107798102, LOC107798103, LOC107798106, LOC107798108, LOC107798110, LOC107798112, LOC107798115, LOC107798119, LOC107798120, LOC107798121, LOC107798125, LOC107798129, LOC107798131,
LOC107798132, LOC107798134, LOC107798137, LOC107798143, LOC107798145, LOC107798146, LOC107798148, LOC107798156, LOC107798165, LOC107798167, LOC107798168, LOC107798176, LOC107798179, LOC107798185, LOC107798188, LOC107798193, LOC107798196, LOC107798200, LOC107798201, LOC107798207, LOC107798214, LOC107798217, LOC107798222, LOC107798232, LOC107798233,
LOC107798238, LOC107798240, LOC107798245, LOC107798247, LOC107798255, LOC107798266, LOC107798275, LOC107798276, LOC107798277, LOC107798286, LOC107798287, LOC107798292, LOC107798296, LOC107798300, LOC107798301, LOC107798304, LOC107798309, LOC107798314, LOC107798316, LOC107798320, LOC107798325, LOC107798329, LOC107798336, LOC107798347, LOC107798348,
LOC107798351, LOC107798356, LOC107798363, LOC107798364, LOC107798368, LOC107798370, LOC107798371, LOC107798375, LOC107798381, LOC107798386, LOC107798389, LOC107798392, LOC107798393, LOC107798394, LOC107798395, LOC107798399, LOC107798402, LOC107798414, LOC107798415, LOC107798430, LOC107798431, LOC107798437, LOC107798442, LOC107798452, LOC107798454,
LOC107798455, LOC107798457, LOC107798467, LOC107798469, LOC107798470, LOC107798485, LOC107798489, LOC107798491, LOC107798492, LOC107798501, LOC107798503, LOC107798508, LOC107798510, LOC107798511, LOC107798512, LOC107798513, LOC107798514, LOC107798520, LOC107798525, LOC107798527, LOC107798530, LOC107798539, LOC107798540, LOC107798541, LOC107798547,
LOC107798557, LOC107798559, LOC107798561, LOC107798570, LOC107798571, LOC107798578, LOC107798581, LOC107798583, LOC107798588, LOC107798589, LOC107798596, LOC107798601, LOC107798606, LOC107798607, LOC107798610, LOC107798612, LOC107798614, LOC107798616, LOC107798622, LOC107798623, LOC107798629, LOC107798636, LOC107798642, LOC107798643, LOC107798647,
LOC107798648, LOC107798649, LOC107798650, LOC107798651, LOC107798654, LOC107798659, LOC107798663, LOC107798664, LOC107798666, LOC107798670, LOC107798673, LOC107798674, LOC107798675, LOC107798677, LOC107798681, LOC107798682, LOC107798684, LOC107798685, LOC107798686, LOC107798690, LOC107798692, LOC107798693, LOC107798696, LOC107798706, LOC107798707,
LOC107798710, LOC107798728, LOC107798733, LOC107798738, LOC107798740, LOC107798741, LOC107798743, LOC107798745, LOC107798746, LOC107798749, LOC107798755, LOC107798759, LOC107798772, LOC107798776, LOC107798778, LOC107798783, LOC107798784, LOC107798785, LOC107798788, LOC107798792, LOC107798802, LOC107798803, LOC107798807, LOC107798812, LOC107798813,
LOC107798819, LOC107798825, LOC107798832, LOC107798836, LOC107798837, LOC107798841, LOC107798847, LOC107798853, LOC107798854, LOC107798855, LOC107798856, LOC107798859, LOC107798861, LOC107798862, LOC107798872, LOC107798874, LOC107798879, LOC107798881, LOC107798885, LOC107798886, LOC107798894, LOC107798901, LOC107798905, LOC107798911, LOC107798916,
LOC107798922, LOC107798927, LOC107798928, LOC107798933, LOC107798934, LOC107798937, LOC107798939, LOC107798948, LOC107798949, LOC107798953, LOC107798966, LOC107798967, LOC107798970, LOC107798971, LOC107798973, LOC107798976, LOC107798978, LOC107798988, LOC107798990, LOC107798991, LOC107798995, LOC107798997, LOC107798999, LOC107799002, LOC107799004,
LOC107799009, LOC107799012, LOC107799013, LOC107799015, LOC107799019, LOC107799021, LOC107799023, LOC107799024, LOC107799026, LOC107799028, LOC107799032, LOC107799036, LOC107799038, LOC107799042, LOC107799043, LOC107799044, LOC107799045, LOC107799048, LOC107799050, LOC107799054, LOC107799058, LOC107799060, LOC107799062, LOC107799063, LOC107799066,
LOC107799067, LOC107799075, LOC107799077, LOC107799085, LOC107799089, LOC107799093, LOC107799095, LOC107799098, LOC107799099, LOC107799104, LOC107799106, LOC107799108, LOC107799111, LOC107799114, LOC107799119, LOC107799120, LOC107799121, LOC107799123, LOC107799124, LOC107799130, LOC107799134, LOC107799135, LOC107799138, LOC107799139, LOC107799140,
LOC107799143, LOC107799145, LOC107799146, LOC107799147, LOC107799152, LOC107799154, LOC107799158, LOC107799160, LOC107799163, LOC107799164, LOC107799171, LOC107799173, LOC107799174, LOC107799176, LOC107799180, LOC107799181, LOC107799182, LOC107799186, LOC107799191, LOC107799192, LOC107799198, LOC107799200, LOC107799206, LOC107799207, LOC107799208,
LOC107799209, LOC107799212, LOC107799214, LOC107799221, LOC107799225, LOC107799226, LOC107799227, LOC107799228, LOC107799231, LOC107799232, LOC107799247, LOC107799253, LOC107799258, LOC107799259, LOC107799260, LOC107799261, LOC107799263, LOC107799265, LOC107799267, LOC107799270, LOC107799284, LOC107799285, LOC107799288, LOC107799296, LOC107799299,
LOC107799301, LOC107799307, LOC107799310, LOC107799314, LOC107799315, LOC107799317, LOC107799322, LOC107799324, LOC107799325, LOC107799327, LOC107799328, LOC107799330, LOC107799338, LOC107799339, LOC107799340, LOC107799341, LOC107799342, LOC107799347, LOC107799348, LOC107799349, LOC107799365, LOC107799374, LOC107799375, LOC107799380, LOC107799383,
LOC107799386, LOC107799390, LOC107799393, LOC107799398, LOC107799401, LOC107799406, LOC107799408, LOC107799409, LOC107799412, LOC107799418, LOC107799420, LOC107799421, LOC107799422, LOC107799426, LOC107799430, LOC107799443, LOC107799448, LOC107799453, LOC107799455, LOC107799456, LOC107799457, LOC107799458, LOC107799464, LOC107799468, LOC107799470,
LOC107799477, LOC107799491, LOC107799492, LOC107799498, LOC107799503, LOC107799506, LOC107799515, LOC107799516, LOC107799518, LOC107799523, LOC107799528, LOC107799542, LOC107799543, LOC107799544, LOC107799547, LOC107799551, LOC107799556, LOC107799562, LOC107799563, LOC107799568, LOC107799575, LOC107799578, LOC107799582, LOC107799583, LOC107799589,
LOC107799592, LOC107799596, LOC107799597, LOC107799601, LOC107799605, LOC107799608, LOC107799614, LOC107799623, LOC107799624, LOC107799635, LOC107799640, LOC107799641, LOC107799648, LOC107799654, LOC107799658, LOC107799660, LOC107799663, LOC107799665, LOC107799671, LOC107799672, LOC107799675, LOC107799686, LOC107799687, LOC107799692, LOC107799695,
LOC107799703, LOC107799708, LOC107799709, LOC107799710, LOC107799711, LOC107799716, LOC107799717, LOC107799730, LOC107799738, LOC107799740, LOC107799742, LOC107799743, LOC107799744, LOC107799748, LOC107799751, LOC107799755, LOC107799758, LOC107799762, LOC107799765, LOC107799767, LOC107799770, LOC107799772, LOC107799775, LOC107799778, LOC107799779,
LOC107799791, LOC107799793, LOC107799801, LOC107799805, LOC107799810, LOC107799812, LOC107799817, LOC107799822, LOC107799823, LOC107799824, LOC107799830, LOC107799833, LOC107799834, LOC107799837, LOC107799841, LOC107799842, LOC107799845, LOC107799846, LOC107799851, LOC107799852, LOC107799857, LOC107799858, LOC107799860, LOC107799862, LOC107799864,
LOC107799867, LOC107799868, LOC107799869, LOC107799870, LOC107799871, LOC107799883, LOC107799885, LOC107799888, LOC107799898, LOC107799899, LOC107799900, LOC107799902, LOC107799904, LOC107799906, LOC107799907, LOC107799909, LOC107799912, LOC107799923, LOC107799926, LOC107799927, LOC107799932, LOC107799934, LOC107799938, LOC107799941, LOC107799942,
LOC107799944, LOC107799947, LOC107799952, LOC107799954, LOC107799956, LOC107799969, LOC107799977, LOC107799991, LOC107799994, LOC107799996, LOC107800001, LOC107800007, LOC107800018, LOC107800023, LOC107800027, LOC107800031, LOC107800033, LOC107800034, LOC107800038, LOC107800049, LOC107800055, LOC107800058, LOC107800071, LOC107800077, LOC107800078,
LOC107800082, LOC107800085, LOC107800090, LOC107800103, LOC107800109, LOC107800114, LOC107800122, LOC107800125, LOC107800127, LOC107800128, LOC107800129, LOC107800136, LOC107800137, LOC107800138, LOC107800142, LOC107800145, LOC107800146, LOC107800147, LOC107800148, LOC107800149, LOC107800151, LOC107800159, LOC107800160, LOC107800169, LOC107800173
